Nutrient uptake > phosphorus assimilation > phosphate uptake
Ananas comosus, MapMan bin assignment (PLAZA 5.0)

Identifier: 25.3.2
Parent bin: Nutrient uptake > phosphorus assimilation
Child terms with annotated genes: Nutrient uptake > phosphorus assimilation > phosphate uptake > phosphate transporter (PHT1) (9); Nutrient uptake > phosphorus assimilation > phosphate uptake > phosphate transporter (PHO1) (3); Nutrient uptake > phosphorus assimilation > phosphate uptake > phosphate transporter trafficking factor (PHF1) (2)

Nutrient uptake > phosphorus assimilation > phosphate uptake > phosphate transporter (PHT1) (9):
LOC109719868 Aco018521 LOC109725869 Aco010424 LOC109727624 Aco019942 LOC109707608 Aco011795 LOC109709053

Nutrient uptake > phosphorus assimilation > phosphate uptake > phosphate transporter (PHO1) (3):
Aco031160, Aco012723, LOC109727225

Nutrient uptake > phosphorus assimilation > phosphate uptake > phosphate transporter trafficking factor (PHF1) (2):
LOC109715785 LOC109721331
